# Lysine degradation - Ligilactobacillus animalis
KEGG pathway lani00310
Organism: Ligilactobacillus animalis (Prokaryotes > Bacteria > Bacilli > Ligilactobacillus)
Genes are placed on KEGG's reference pathway by orthology. The organism may not use every step.
Only part of this genome's gene assignments is listed here.
Class: Metabolism > Amino acid metabolism

[Reactions]
  Enzyme N6-(dihydrolipoyl)lysine => Enzyme N6-(lipoyl)lysine. Enzyme N6-(dihydrolipoyl)lysine + NAD+ <=> Enzyme N6-(lipoyl)lysine + NADH + H+ (R07618, EC 1.8.1.4). Catalysed by dihydrolipoyl dehydrogenase: lpdA (FAX13_07675).
